XMP biosynthesis via de novo pathway in Desulfatibacillum aliphaticivorans

Class: Purine metabolism. Proteins placed by automatic annotation (unreviewed entries).

Sub-pathway: XMP from IMP
Step 1 of 1: IMP dehydrogenase (EC 1.1.1.205). Genes: guaB (Dalk_0931, B8FI68)
  IMP + NAD(+) + H2O = XMP + NADH + H(+) [RHEA:11708]
